Lipid metabolism > lipid degradation > triacylglycerol lipase activities > diacyl-/triacylglycerol lipase activities > lipase (OBL)
Medicago truncatula, MapMan bin assignment (PLAZA 5.0)

Identifier: 5.7.1.2.3
Parent bin: Lipid metabolism > lipid degradation > triacylglycerol lipase activities > diacyl-/triacylglycerol lipase activities

Genes assigned to this bin (4):
Medtr1g019270, Medtr3g086880, Medtr5g017260, Medtr7g117505
